Organism: Thalassovita gelatinovora NEB572, genome GCF_012295595.1 (Alphaproteobacteria); 1 of 6 orthologous groups of one pathway present.

- RnfB, Na+-translocating ferredoxin:NAD+ oxidoreductase RNF, RnfB subunit (COG2878; EC 7.2.1.2): HFZ77_RS13800 (WP_058263100.1, 435 aa), HFZ77_RS16625 (WP_058263698.1, 69 aa)
  2 reduced [2Fe-2S]-[ferredoxin] + Na(+)(in) + NAD(+) + H(+) = 2 oxidized [2Fe-2S]-[ferredoxin] + Na(+)(out) + NADH
Not found in this genome: RnfA (COG4657), RnfC (COG4656), RnfD (COG4658), RnfE (COG4660), RnfG (COG4659)

Pathway or system: Na+-translocating Fd:NADH oxidoreductase.
